Organism: Piedraia hortae CBS 480.64. Proteins placed by automatic annotation (unreviewed entries).

Sub-pathway: myo-inositol from D-glucose 6-phosphate
Step 1 of 2: inositol-3-phosphate synthase (EC 5.5.1.4). Genes: K470DRAFT_215526 (A0A6A7C1B1)
  D-glucose 6-phosphate = 1D-myo-inositol 3-phosphate [RHEA:10716]

Pathway: myo-inositol biosynthesis (polyol metabolism) in Piedraia hortae CBS 480.64.
